Organism: Echeneis naucrates. Proteins placed by automatic annotation (unreviewed entries).

Sub-pathway: pyridoxine 5'-phosphate from D-erythrose 4-phosphate
Step 3 of 5: phosphoserine transaminase (EC 2.6.1.52). Genes: psat1 (A0A665WEP8)
  O-phospho-L-serine + 2-oxoglutarate = 3-phosphooxypyruvate + L-glutamate [RHEA:14329]
  4-(phosphooxy)-L-threonine + 2-oxoglutarate = (R)-3-hydroxy-2-oxo-4-phosphooxybutanoate + L-glutamate [RHEA:16573]
Step 3 of 5: phosphoserine transaminase (EC 2.6.1.52). Genes: psat1 (A0A665WEP3)
  4-(phosphooxy)-L-threonine + 2-oxoglutarate = (R)-3-hydroxy-2-oxo-4-phosphooxybutanoate + L-glutamate [RHEA:16573]
  O-phospho-L-serine + 2-oxoglutarate = 3-phosphooxypyruvate + L-glutamate [RHEA:14329]

Pathway: pyridoxine 5'-phosphate biosynthesis (cofactor biosynthesis) in Echeneis naucrates.
